One subsystem of AGORA2 Serratia marcescens UCI88, a genome-scale metabolic model of Serratia marcescens UCI88, version 2.01: 3 reactions and 6 genes.

reaction | equation | compartment | EC | gene rule | PMID
Superoxide Dismutase | 2 H+ + 2 superoxide => Hydrogen peroxide + O2 | cytosol | 1.15.1.1 | Serratia_marcescens_UCI88__.RAST.CDS.75 or Serratia_marcescens_UCI88__.RAST.CDS.2217 or Serratia_marcescens_UCI88__.RAST.CDS.2230 | -
hydrogen peroxide reductase (thioredoxin) | Hydrogen peroxide + Reduced thioredoxin => 2 H2O + Oxidized thioredoxin | cytosol | 1.11.1.7 | Serratia_marcescens_UCI88__.RAST.CDS.142 | -
Hydrogen-Peroxide:Hydrogen-Peroxide Oxidoreductase Ec:1.11.1.6 | 2 Hydrogen peroxide => 2 H2O + O2 | cytosol | 1.11.1.6 | Serratia_marcescens_UCI88__.RAST.CDS.3418 or Serratia_marcescens_UCI88__.RAST.CDS.3273 | -

Genes: Serratia_marcescens_UCI88__.RAST.CDS.75, Serratia_marcescens_UCI88__.RAST.CDS.2217, Serratia_marcescens_UCI88__.RAST.CDS.2230, Serratia_marcescens_UCI88__.RAST.CDS.142, Serratia_marcescens_UCI88__.RAST.CDS.3418, Serratia_marcescens_UCI88__.RAST.CDS.3273

Subsystem: ROS detoxification